Organism: Hyphomonas johnsonii MHS-2. Proteins placed by automatic annotation (unreviewed entries).

Sub-pathway: isopentenyl diphosphate from 1-deoxy-D-xylulose 5-phosphate
Step 1 of 6: 1-deoxy-D-xylulose-5-phosphate reductoisomerase (EC 1.1.1.267). Genes: dxr (HJO_03340, A0A059FV28)
  2-C-methyl-D-erythritol 4-phosphate + NADP(+) = 1-deoxy-D-xylulose 5-phosphate + NADPH + H(+) [RHEA:13717]
Step 3 of 6: 4-(cytidine 5'-diphospho)-2-C-methyl-D-erythritol kinase (EC 2.7.1.148). Genes: ispE (HJO_13231, A0A059FJV4)
  4-CDP-2-C-methyl-D-erythritol + ATP = 4-CDP-2-C-methyl-D-erythritol 2-phosphate + ADP + H(+) [RHEA:18437]
Step 4 of 6: 2-C-methyl-D-erythritol 2,4-cyclodiphosphate synthase (EC 4.6.1.12); 2-C-methyl-D-erythritol 4-phosphate cytidylyltransferase (EC 2.7.7.60). Genes: ispDF (HJO_04655, A0A059FVE3)
  4-CDP-2-C-methyl-D-erythritol 2-phosphate = 2-C-methyl-D-erythritol 2,4-cyclic diphosphate + CMP [RHEA:23864]
  2-C-methyl-D-erythritol 4-phosphate + CTP + H(+) = 4-CDP-2-C-methyl-D-erythritol + diphosphate [RHEA:13429]
Step 5 of 6: (E)-4-hydroxy-3-methylbut-2-enyl-diphosphate synthase (flavodoxin) (EC 1.17.7.3). Genes: ispG (HJO_15598, A0A059FCE8)
  (2E)-4-hydroxy-3-methylbut-2-enyl diphosphate + oxidized [flavodoxin] + H2O + 2 H(+) = 2-C-methyl-D-erythritol 2,4-cyclic diphosphate + reduced [flavodoxin] [RHEA:43604]
Step 6 of 6: 4-hydroxy-3-methylbut-2-enyl diphosphate reductase (EC 1.17.7.4). Genes: ispH (HJO_16752, A0A059F9P1)
  isopentenyl diphosphate + 2 oxidized [2Fe-2S]-[ferredoxin] + H2O = (2E)-4-hydroxy-3-methylbut-2-enyl diphosphate + 2 reduced [2Fe-2S]-[ferredoxin] + 2 H(+) [RHEA:24488]
  dimethylallyl diphosphate + 2 oxidized [2Fe-2S]-[ferredoxin] + H2O = (2E)-4-hydroxy-3-methylbut-2-enyl diphosphate + 2 reduced [2Fe-2S]-[ferredoxin] + 2 H(+) [RHEA:24825]

Pathway: isopentenyl diphosphate biosynthesis via DXP pathway (isoprenoid biosynthesis) in Hyphomonas johnsonii MHS-2.
